Prephenate biosynthesis in Xenorhabdus stockiae

Class: Metabolic intermediate biosynthesis. Proteins placed by automatic annotation (unreviewed entries).

Sub-pathway: prephenate from chorismate
Step 1 of 1: chorismate mutase (EC 5.4.99.5); prephenate dehydrogenase (EC 1.3.1.12). Genes: Xsto_02813 (A0A2D0KMK3)
  chorismate = prephenate [RHEA:13897]
  prephenate + NAD(+) = 3-(4-hydroxyphenyl)pyruvate + CO2 + NADH [RHEA:13869]
Step 1 of 1: chorismate mutase (EC 5.4.99.5); prephenate dehydratase (EC 4.2.1.51). Genes: Xsto_02814 (A0A2D0KMJ7)
  chorismate = prephenate [RHEA:13897]
  prephenate + H(+) = 3-phenylpyruvate + CO2 + H2O [RHEA:21648]
